L-valine degradation in Circaetus pectoralis

Class: Amino-acid degradation. Proteins placed by automatic annotation (unreviewed entries).

Member: 3-hydroxyisobutyryl-CoA hydrolase (EC 3.1.2.4). Genes: Hibch (CIRPEC_R08574, A0A7L4A8T5)
  3-hydroxy-2-methylpropanoyl-CoA + H2O = 3-hydroxy-2-methylpropanoate + CoA + H(+) [RHEA:20888]
